# O-Antigen nucleotide sugar biosynthesis - Stenotrophomonas pavanii
KEGG pathway spaq00541
Organism: Stenotrophomonas pavanii (Prokaryotes > Bacteria > other Gammaproteobacteria > Stenotrophomonas)
Derived from the reference map by orthology, which does not show that the pathway is active here.
Only part of this genome's gene assignments is listed here.
Class: Metabolism > Glycan biosynthesis and metabolism

dTDP-L-Rha biosynthesis, Glc-1P => dTDP-L-Rha (module M00793, complete in this genome):
Step 1: D-Glucose 1-phosphate => dTDP-glucose. dTTP + D-Glucose 1-phosphate <=> Diphosphate + dTDP-glucose (R02328, EC 2.7.7.24). Catalysed by glucose-1-phosphate thymidylyltransferase: rfbA (STNY_R05720).
Step 2: dTDP-glucose => dTDP-4-oxo-6-deoxy-D-glucose. dTDP-glucose <=> dTDP-4-oxo-6-deoxy-D-glucose + H2O (R06513, EC 4.2.1.46). Catalysed by dTDP-glucose 4,6-dehydratase: rfbB (STNY_R05710).
Step 3: dTDP-4-oxo-6-deoxy-D-glucose <=> dTDP-4-dehydro-beta-L-rhamnose (R06514, EC 5.1.3.13). Catalysed by dTDP-4-dehydrorhamnose 3,5-epimerase: rfbC (STNY_R05730).
Step 4: dTDP-4-dehydro-beta-L-rhamnose => dTDP-L-rhamnose. dTDP-L-rhamnose + NADP+ <=> dTDP-4-dehydro-beta-L-rhamnose + NADPH + H+ (R02777, EC 1.1.1.133). Catalysed by dTDP-4-dehydrorhamnose reductase: rfbD (STNY_R05740).

Further reactions:
  3-Deoxy-D-manno-octulosonate => CMP-3-deoxy-D-manno-octulosonate. CTP + 3-Deoxy-D-manno-octulosonate <=> Diphosphate + CMP-3-deoxy-D-manno-octulosonate (R03351, EC 2.7.7.38). Catalysed by 3-deoxy-manno-octulosonate cytidylyltransferase (CMP-KDO synthetase): kdsB (STNY_R15210).
  UDP-N-acetyl-alpha-D-glucosamine <=> UDP-N-acetyl-D-mannosamine (R00420, EC 5.1.3.14). Catalysed by UDP-N-acetylglucosamine 2-epimerase (non-hydrolysing): wecB (STNY_R06310).
  D-Glucose 1-phosphate <=> UDP-glucose. UTP + D-Glucose 1-phosphate <=> Diphosphate + UDP-glucose (R00289, EC 2.7.7.9). Catalysed by UTP--glucose-1-phosphate uridylyltransferase: galU (STNY_R17770).
  N-Acetyl-alpha-D-glucosamine 1-phosphate => UDP-N-acetyl-alpha-D-glucosamine. UTP + N-Acetyl-alpha-D-glucosamine 1-phosphate <=> Diphosphate + UDP-N-acetyl-alpha-D-glucosamine (R00416, EC 2.7.7.23). Catalysed by bifunctional UDP-N-acetylglucosamine pyrophosphorylase / glucosamine-1-phosphate N-acetyltransferase: glmU (STNY_R37230).

Modules complete in this genome:
  CMP-KDO biosynthesis, ribulose-5P => CMP-KDO (M00063)
  dTDP-L-Rha biosynthesis, Glc-1P => dTDP-L-Rha (M00793)
